MapMan bin: Protein homeostasis > proteolysis > metallopeptidase activities > carboxypeptidase activities > M14-class carboxypeptidase
Species: Oryza sativa Japonica Group
Database: MapMan bin assignment (MapMan store resource 541)
Identifier: 19.4.5.7.1
Parent bin: Protein homeostasis > proteolysis > metallopeptidase activities > carboxypeptidase activities

Genes assigned to this bin (1):
- LOC4328102 (uncharacterized LOC4328102)
